MapMan bin: Vesicle trafficking > post-Golgi trafficking > vacuolar protein sorting > regulatory factor (COV1)
Species: Chara braunii
Database: MapMan bin assignment (PLAZA 5.0)
Identifier: 22.3.3.3
Parent bin: Vesicle trafficking > post-Golgi trafficking > vacuolar protein sorting

Genes assigned to this bin (1):
- CBR_g50355
